D-alanine biosynthesis in Flavobacterium cyanobacteriorum

Class: Amino-acid biosynthesis. Proteins placed by automatic annotation (unreviewed entries).

Sub-pathway: D-alanine from L-alanine
Step 1 of 1: alanine racemase (EC 5.1.1.1). Genes: CHU92_14795 (A0A255YSE9)
  L-alanine = D-alanine [RHEA:20249]
